Sulfur metabolism - Algibacter luteus
KEGG pathway alut00920
Organism: Algibacter luteus (Prokaryotes > Bacteria > Bacteroidota > Algibacter)
The steps and any description are KEGG's general ones. This genome's genes are matched to them by orthology.
Only part of this genome's gene assignments is listed here.
Class: Metabolism > Energy metabolism

Assimilatory sulfate reduction, sulfate => H2S (module M00176, partly present)
1. Sulfate <=> Adenylyl sulfate. ATP + Sulfate <=> Diphosphate + Adenylyl sulfate (R00529, EC 2.7.7.4). Catalysed by sulfate adenylyltransferase subunit 1: O5O44_15705; sulfate adenylyltransferase subunit 2: cysD (O5O44_15710).
2. Adenylyl sulfate => 3'-Phosphoadenylyl sulfate. Reaction R00509.
3. 3'-Phosphoadenylyl sulfate => Sulfite. Thioredoxin + 3'-Phosphoadenylyl sulfate <=> Thioredoxin disulfide + Sulfite + Adenosine 3',5'-bisphosphate (R02021, EC 1.8.4.8). Catalysed by phosphoadenosine phosphosulfate reductase: O5O44_15715.
4. Sulfite <=> Hydrogen sulfide. Hydrogen sulfide + 6 Oxidized ferredoxin + 3 H2O <=> Sulfite + 6 Reduced ferredoxin + 6 H+ (R00859, EC 1.8.7.1). Catalysed by sulfite reductase (ferredoxin): O5O44_15700.

Further reactions
- L-Serine => O-Acetyl-L-serine. L-Serine + Acetyl-CoA <=> O-Acetyl-L-serine + CoA (R00586, EC 2.3.1.30). Catalysed by serine O-acetyltransferase: O5O44_15680.
- 3'-Phosphoadenylyl sulfate => Adenylyl sulfate. 3'-Phosphoadenylyl sulfate + H2O <=> Adenylyl sulfate + Orthophosphate (R00508, EC 3.1.3.7). Catalysed by 3'(2'), 5'-bisphosphate nucleotidase: O5O44_01080; bifunctional oligoribonuclease and PAP phosphatase NrnA: O5O44_04525.
- O-Succinyl-L-homoserine + Hydrogen sulfide => Succinate + L-Homocysteine. O-Succinyl-L-homoserine + Hydrogen sulfide <=> L-Homocysteine + Succinate (R01288, EC 2.5.1.-). Catalysed by O-succinylhomoserine sulfhydrylase: O5O44_15730.
- Hydrogen sulfide => Polysulfide. n Hydrogen sulfide + n Quinone <=> Polysulfide + n Hydroquinone (R10152, EC 1.8.5.4). Catalysed by sulfide:quinone oxidoreductase: O5O44_02160.
- Thiosulfate => Sulfite. Thiosulfate + Cyanide ion <=> Sulfite + Thiocyanate (R01931, EC 2.8.1.1). Catalysed by thiosulfate/3-mercaptopyruvate sulfurtransferase: O5O44_01335, O5O44_10230; thiosulfate sulfurtransferase: O5O44_13965.
